CTP biosynthesis via de novo pathway in Kwoniella mangroviensis CBS 10435

Class: Pyrimidine metabolism. Proteins placed by automatic annotation (unreviewed entries).

Sub-pathway: CTP from UDP
Step 2 of 2: CTP synthase (glutamine hydrolyzing) (EC 6.3.4.2). Genes: L486_05736 (A0A1B9IN66)
  UTP + L-glutamine + ATP + H2O = CTP + L-glutamate + ADP + phosphate + 2 H(+) [RHEA:26426]
